Streptomycin biosynthesis in Photobacterium phosphoreum
Subsystem of Photobacterium_phosphoreum_S22_bc18__testmultiplegenomes.RAST.fbamodel (TheMEMOLab/SalmonMicrobialGenomeAtlas_SMGA), a genome-scale metabolic model of Photobacterium phosphoreum. It holds 5 reactions and 6 genes.
The model file names no subsystems; reactions are grouped by the subsystem or pathway that their identifiers have in BiGG, VMH, KEGG or MetaCyc, so a group may be only a fragment of its pathway.

- Glucose-1-phosphate + TTP -> PPi + dTDPglucose in the cytosol_0. dTTP:alpha-D-glucose-1-phosphate thymidylyltransferase (EC 2.7.7.24), encoded by Photobacterium_phosphoreum_S22_bc18__testmultiplegenomes.RAST.CDS.1863.
- dTDPglucose -> H2O + dTDP-4-oxo-6-deoxy-D-glucose in the cytosol_0. dTDPglucose 4,6-hydro-lyase (EC 4.2.1.46), encoded by Photobacterium_phosphoreum_S22_bc18__testmultiplegenomes.RAST.CDS.1855 or Photobacterium_phosphoreum_S22_bc18__testmultiplegenomes.RAST.CDS.1864 or Photobacterium_phosphoreum_S22_bc18__testmultiplegenomes.RAST.CDS.2437.
- dTDP-4-oxo-6-deoxy-D-glucose <-> dTDP-4-oxo-L-rhamnose in the cytosol_0. dTDP-4-dehydro-6-deoxy-D-glucose 3,5-epimerase (EC 5.1.3.13), encoded by Photobacterium_phosphoreum_S22_bc18__testmultiplegenomes.RAST.CDS.1862.
- dTDP-4-oxo-L-rhamnose + NADPH + H+ -> NADP + dTDP-rhamnose in the cytosol_0. dTDP-6-deoxy-L-mannose:NADP+ 4-oxidoreductase (EC 1.1.1.133), encoded by unknown gene.
- H2O + Inositol 3-phosphate -> Phosphate + L-Inositol in the cytosol_0. 1D myo Inositol 3 phosphate phosphohydrolase (EC 3.1.3.25), encoded by Photobacterium_phosphoreum_S22_bc18__testmultiplegenomes.RAST.CDS.177.